# Propanoate metabolism - Streptomyces noursei ZPM
KEGG pathway sall00640
Organism: Streptomyces noursei ZPM (Prokaryotes > Bacteria > Actinomycetota > Streptomyces)
Genes are placed on KEGG's reference pathway by orthology. The organism may not use every step.
Class: Metabolism > Carbohydrate metabolism

Propanoyl-CoA metabolism, propanoyl-CoA => succinyl-CoA (module M00741, complete in this genome)
Step 1: Propanoyl-CoA => (S)-Methylmalonyl-CoA. ATP + Propanoyl-CoA + HCO3- <=> ADP + Orthophosphate + (S)-Methylmalonyl-CoA (R01859, EC 6.4.1.3). Catalysed by acetyl-CoA/propionyl-CoA/long-chain acyl-CoA carboxylase, biotin carboxylase, biotin carboxyl carrier protein: SAZ_27235; propionyl-CoA/long-chain acyl-CoA carboxylase carboxyl transferase subunit: SAZ_27280; acyl-CoA carboxylase epsilon subunit: SAZ_27275.
Step 2: (S)-Methylmalonyl-CoA <=> (R)-Methylmalonyl-CoA. (R)-Methylmalonyl-CoA <=> (S)-Methylmalonyl-CoA (R02765, EC 5.1.99.1). Catalysed by methylmalonyl-CoA/ethylmalonyl-CoA epimerase: SAZ_29230.
Step 3: (R)-Methylmalonyl-CoA <=> Succinyl-CoA (R00833, EC 5.4.99.2). Catalysed by methylmalonyl-CoA mutase: SAZ_34850, SAZ_34855; methylmalonyl-CoA mutase, N-terminal domain: SAZ_26960.

Further reactions
Propenoyl-CoA <=> 3-Hydroxypropionyl-CoA. 3-Hydroxypropionyl-CoA <=> Propenoyl-CoA + H2O (R03045, EC 4.2.1.17). Catalysed by enoyl-CoA hydratase: SAZ_29465, SAZ_31030, SAZ_39605; 3-hydroxyacyl-CoA dehydrogenase / enoyl-CoA hydratase / 3-hydroxybutyryl-CoA epimerase: SAZ_35015.
3-Oxopropanoate => Acetyl-CoA. 3-Oxopropanoate + CoA + NAD+ <=> Acetyl-CoA + CO2 + NADH + H+ (R00705, EC 1.2.1.18, 1.2.1.27). Catalysed by malonate-semialdehyde dehydrogenase (acetylating) / methylmalonate-semialdehyde dehydrogenase: SAZ_17125, SAZ_31010.
3-Oxopropanoate => Acetyl-CoA. 3-Oxopropanoate + CoA + NADP+ <=> Acetyl-CoA + CO2 + NADPH + H+ (R00706, EC 1.2.1.18). Catalysed by malonate-semialdehyde dehydrogenase (acetylating) / methylmalonate-semialdehyde dehydrogenase: SAZ_17125, SAZ_31010.
Oxaloacetate + Propanoyl-CoA <=> 2-Methylcitrate. 2-Methylcitrate + CoA <=> Propanoyl-CoA + Oxaloacetate + H2O (R00931, EC 2.3.3.5). Catalysed by 2-methylcitrate synthase: SAZ_05655.
2-Methylcitrate => (Z)-But-2-ene-1,2,3-tricarboxylate. 2-Methylcitrate <=> (Z)-But-2-ene-1,2,3-tricarboxylate + H2O (R04424, EC 4.2.1.79). Catalysed by 2-methylcitrate dehydratase: SAZ_05665.
(Z)-But-2-ene-1,2,3-tricarboxylate <=> (2S,3R)-3-Hydroxybutane-1,2,3-tricarboxylate. (2S,3R)-3-Hydroxybutane-1,2,3-tricarboxylate <=> (Z)-But-2-ene-1,2,3-tricarboxylate + H2O (R04425, EC 4.2.1.99). Catalysed by aconitate hydratase A / 2-methylisocitrate dehydratase: SAZ_31190.
(2S,3R)-3-Hydroxybutane-1,2,3-tricarboxylate <=> Succinate. (2S,3R)-3-Hydroxybutane-1,2,3-tricarboxylate <=> Pyruvate + Succinate (R00409, EC 4.1.3.30). Catalysed by isocitrate/methylisocitrate lyase: SAZ_05680; methylisocitrate lyase: prpB (SAZ_05660).
Propanoyl-CoA <=> Propionyladenylate. Propionyladenylate + CoA <=> AMP + Propanoyl-CoA (R00926, EC 6.2.1.1). Catalysed by acetyl-CoA synthetase: SAZ_06450, SAZ_24040.
Propionyladenylate <=> Propanoate. ATP + Propanoate <=> Diphosphate + Propionyladenylate (R01354, EC 6.2.1.1). Catalysed by acetyl-CoA synthetase: SAZ_06450, SAZ_24040.
Propanoate <=> Propanoyl-CoA. ATP + Propanoate + CoA <=> ADP + Orthophosphate + Propanoyl-CoA (R00920, EC 6.2.1.13). Catalysed by acetate---CoA ligase (ADP-forming): SAZ_19865.
Propanoyl phosphate <=> Propanoyl-CoA. Propanoyl-CoA + Orthophosphate <=> Propanoyl phosphate + CoA (R00921, EC 2.3.1.8). Catalysed by phosphate acetyltransferase: SAZ_29370.
Thiamin diphosphate + 2-Oxobutanoate => 2-(alpha-Hydroxypropyl)thiamine diphosphate. 2-Oxobutanoate + Thiamin diphosphate <=> 2-(alpha-Hydroxypropyl)thiamine diphosphate + CO2 (R10996, EC 1.2.4.4). Catalysed by 2-oxoisovalerate dehydrogenase E1 component subunit alpha: SAZ_22085, SAZ_22155; 2-oxoisovalerate dehydrogenase E1 component subunit beta: SAZ_22080, SAZ_22150.
2-(alpha-Hydroxypropyl)thiamine diphosphate + Enzyme N6-(lipoyl)lysine <=> Enzyme N6-(S-propyldihydrolipoyl)lysine + Thiamin diphosphate (R10997, EC 1.2.4.4). Catalysed by 2-oxoisovalerate dehydrogenase E1 component subunit alpha: SAZ_22085, SAZ_22155; 2-oxoisovalerate dehydrogenase E1 component subunit beta: SAZ_22080, SAZ_22150.
Enzyme N6-(S-propyldihydrolipoyl)lysine => Enzyme N6-(dihydrolipoyl)lysine + Propanoyl-CoA. Propanoyl-CoA + Enzyme N6-(dihydrolipoyl)lysine <=> CoA + Enzyme N6-(S-propyldihydrolipoyl)lysine (R10998, EC 2.3.1.168). Catalysed by 2-oxoisovalerate dehydrogenase E2 component (dihydrolipoyl transacylase): SAZ_22075, SAZ_22145.
Enzyme N6-(dihydrolipoyl)lysine => Enzyme N6-(lipoyl)lysine. Enzyme N6-(dihydrolipoyl)lysine + NAD+ <=> Enzyme N6-(lipoyl)lysine + NADH + H+ (R07618, EC 1.8.1.4). Catalysed by dihydrolipoyl dehydrogenase: SAZ_04950, SAZ_14645.
Propanoate <=> Propanoyl phosphate. ATP + Propanoate <=> ADP + Propanoyl phosphate (R01353, EC 2.7.2.1). Catalysed by acetate kinase: SAZ_29365.
3-Oxopropanoate <=> beta-Alanine. L-Alanine + 3-Oxopropanoate <=> Pyruvate + beta-Alanine (R00907, EC 2.6.1.18). Catalysed by beta-alanine--pyruvate transaminase: SAZ_36465.
beta-Alanine <=> 3-Oxopropanoate. beta-Alanine + 2-Oxoglutarate <=> 3-Oxopropanoate + L-Glutamate (R00908, EC 2.6.1.19). Catalysed by 4-aminobutyrate aminotransferase: SAZ_33310; 4-aminobutyrate aminotransferase / (S)-3-amino-2-methylpropionate transaminase / 5-aminovalerate transaminase: SAZ_30565.
Acetyl-CoA => Malonyl-CoA. ATP + Acetyl-CoA + HCO3- <=> ADP + Orthophosphate + Malonyl-CoA (R00742, EC 6.4.1.2). Catalysed by acetyl-CoA/propionyl-CoA/long-chain acyl-CoA carboxylase, biotin carboxylase, biotin carboxyl carrier protein: SAZ_27235.
(S)-Methylmalonate semialdehyde => Propanoyl-CoA. (S)-Methylmalonate semialdehyde + CoA + NAD+ <=> Propanoyl-CoA + CO2 + NADH + H+ (R00935, EC 1.2.1.27). Catalysed by malonate-semialdehyde dehydrogenase (acetylating) / methylmalonate-semialdehyde dehydrogenase: SAZ_17125, SAZ_31010.
Succinate <=> Succinyl-CoA. ATP + Succinate + CoA <=> ADP + Orthophosphate + Succinyl-CoA (R00405, EC 6.2.1.5). Catalysed by succinyl-CoA synthetase alpha subunit: SAZ_26665; succinyl-CoA synthetase beta subunit: SAZ_26660.

Compounds on the reference map, across all species
Acetyl-CoA; Succinate; Thiamin diphosphate; Malonyl-CoA; Succinyl-CoA; beta-Alanine; Propanoyl-CoA; 2-Oxobutanoate; Glycerone phosphate; Propanoate; (S)-Lactate; 3-Oxopropanoate; (S)-Lactaldehyde; Propanal; Acrylic acid; Methylglyoxal; Propane-1,2-diol; (S)-Methylmalonyl-CoA; Propynoate; Lactoyl-CoA; Propenoyl-CoA; 3-Hydroxypropanoate; (R)-Methylmalonyl-CoA; Methylmalonate; 2-Methylcitrate; beta-Alanyl-CoA; Propanoyl phosphate; (Z)-But-2-ene-1,2,3-tricarboxylate; (2S,3R)-3-Hydroxybutane-1,2,3-tricarboxylate; Hydroxyacetone; 3-Hydroxypropionyl-CoA; Propane-1-ol; Propionyladenylate; 2-Hydroxybutanoic acid; 3-Oxopropionyl-CoA; (S)-Methylmalonate semialdehyde; Enzyme N6-(lipoyl)lysine; Enzyme N6-(dihydrolipoyl)lysine; 2-(alpha-Hydroxypropyl)thiamine diphosphate; Enzyme N6-(S-propyldihydrolipoyl)lysine; 2-Methyl-trans-aconitate

Modules complete in this genome
Propanoyl-CoA metabolism, propanoyl-CoA => succinyl-CoA (M00741)
Methylcitrate cycle (M00982)

Related pathways
Glycolysis / Gluconeogenesis; Citrate cycle (TCA cycle); Glycine, serine and threonine metabolism; Cysteine and methionine metabolism; Valine, leucine and isoleucine degradation; beta-Alanine metabolism; Pyruvate metabolism; C5-Branched dibasic acid metabolism; Pantothenate and CoA biosynthesis
